Alpha-ribazole biosynthesis in Sphingopyxis flava

Class: Nucleoside biosynthesis. Proteins placed by automatic annotation (unreviewed entries).

Sub-pathway: alpha-ribazole from 5,6-dimethylbenzimidazole
Step 1 of 2: nicotinate-nucleotide--dimethylbenzimidazole phosphoribosyltransferase (EC 2.4.2.21). Genes: cobT (SAMN06295937_104010, A0A1T5FMT8)
  5,6-dimethylbenzimidazole + nicotinate beta-D-ribonucleotide = alpha-ribazole 5'-phosphate + nicotinate + H(+) [RHEA:11196]
